Sulfate assimilation in Penicillium flavigenum

Class: Sulfur metabolism. Proteins placed by automatic annotation (unreviewed entries).

Member: adenylyl-sulfate kinase (EC 2.7.1.25); sulfate adenylyltransferase (EC 2.7.7.4). Genes: MET3 (PENFLA_c026G10542, A0A1V6SS91)
  adenosine 5'-phosphosulfate + ATP = 3'-phosphoadenylyl sulfate + ADP + H(+) [RHEA:24152]
  sulfate + ATP + H(+) = adenosine 5'-phosphosulfate + diphosphate [RHEA:18133]
